# Ergic2
Organism: Rattus norvegicus (translated from human by orthology)
Evidence: text mining, prediction, high-throughput screens or automatic expansion of pathway diagrams; not curated as such by hand
Identifier: A0A0G2JYN4

Text-mined or predicted regulation:
1. Transcription factors without a cited paper, each regulates transcription of Ergic2: A6HJD2 [ENCODE-proximal]; A6IHU9, Ets1 [PAZAR, DoRothEA confidence D]; A6JMJ5 [ENCODE-proximal, HOCOMOCO, JASPAR, ReMap, DoRothEA confidence C]